Brassinosteroid biosynthesis II

Organism: Oryza sativa Indica Group
Source: Plant Reactome R-OSI-1119456; GO: brassinosteroid biosynthetic process (GO:0016132)

Inferred computationally, by protein orthology, from the curated rice pathway; names of forms and residue numbers follow that pathway's proteins.

Parent pathway: Hormone signaling, transport, and metabolism

Steps (the source gives no order):

Reaction 1: (22alpha)-hydroxy-campest-4-en-3-one+NADPH->(22alpha)-hydroxy-5alpha-campestan-3-one+NADP+
(22alpha)-hydroxy-campest-4-en-3-one + NADPH + H+ → (22alpha)-hydroxy-5alpha-campestan-3-one + NADP+
Compartment: cytosol
Enzyme or catalyst: 3-oxo-5-alpha-steroid 4-dehydrogenase, 3-oxo-5-alpha-steroid 4-dehydrogenase activity (EC 1.3.99.5)
Where:
  (22alpha)-hydroxy-campest-4-en-3-one = (22S)-22-hydroxycampest-4-en-3-one
  (22alpha)-hydroxy-5alpha-campestan-3-one = (5alpha,22S,24R)-22-hydroxyergostan-3-one
  3-oxo-5-alpha-steroid 4-dehydrogenase = any of BGIOSGA004814, BGIOSGA002387, OsI_17065, BGIOSGA024779, BGIOSGA025736

Reaction 2: campest-4-en-3-one+NADPH->(5alpha)-campestan-3-one+NADP+
campest-4-en-3-one + NADPH + H+ → (5alpha)-campestan-3-one + NADP+
Compartment: cytosol
Enzyme or catalyst: BGIOSGA004814, oxidoreductase activity, acting on the CH-CH group of donors, NAD or NADP as acceptor (EC 1.3.1)

Participating genes (5): BGIOSGA002387, BGIOSGA004814, BGIOSGA024779, BGIOSGA025736, OsI_17065